A KEGG organism pathway
Organism: Methanothermobacter thermautotrophicus (Prokaryotes > Archaea > Methanobacteriota > Methanothermobacter)
Derived from the reference map by orthology, which does not show that the pathway is active here.

Genes
  MTH_1727: phosphate-binding protein PstS [K02040]
  MTH_1728: phosphate-binding protein PstS homolog [K02040]
  MTH_743: conserved protein [K05966; EC 2.4.2.52]
  MTH_662: nitrogen regulatory protein P-II [K04751]
  MTH_664: nitrogen regulatory protein P-II [K04751]
  MTH_1570: glutamine synthetase [K01915; EC 6.3.1.2]
  MTH_793: lipid-transfer protein (sterol or nonspecific) [K00626; EC 2.3.1.9]
  MTH_837: UDP-N-acetylglucosamine 2-epimerase [K01791; EC 5.1.3.14]
  MTH_836: UDP-N-acetyl-D-mannosaminuronic acid dehydrogenase [K02472; EC 1.1.1.336]

This pathway is Two-component system - Methanothermobacter thermautotrophicus.
KEGG pathway mth02020
Class: Environmental Information Processing > Signal transduction

Two-component signal transduction systems enable bacteria to sense, respond, and adapt to changes in their environment or in their intracellular state. Each two-component system consists of a sensor protein-histidine kinase (HK) and a response regulator (RR). In the prototypical two-component pathway, the sensor HK phosphorylates its own conserved His residue in response to a signal(s) in the environment. Subsequently, the phosphoryl group of HK is transferred onto a specific Asp residue on the RR. The activated RR can then effect changes in cellular physiology, often by regulating gene expression. Two-component pathways thus often enable cells to sense and respond to stimuli by inducing changes in transcription.
